One subsystem of Gut microbiome atlas model msp_0701, a genome-scale metabolic model of unclassified Pseudoflavonifractor (metagenomic species pangenome msp_0701): 6 reactions.
The model file names no subsystems; reactions are grouped by the subsystem or pathway that their identifiers have in BiGG, VMH, KEGG or MetaCyc, so a group may be only a fragment of its pathway.

- H2O + trans-2-Enoyl-OPC8-CoA => 3-Hydroxy-OPC8-CoA in the cytosol. rxn07679 (EC 4.2.1.17, 4.2.1.74), no gene assigned.
- CoA + 3-Oxo-OPC8-CoA => Acetyl-CoA + OPC6-CoA in the cytosol. rxn07681 (EC 2.3.1.16), no gene assigned.
- H2O + trans-2-Enoyl-OPC6-CoA => 3-Hydroxy-OPC6-CoA in the cytosol. rxn07683 (EC 4.2.1.17, 4.2.1.74), no gene assigned.
- CoA + 3-Oxo-OPC6-CoA => Acetyl-CoA + OPC4-CoA in the cytosol. rxn07685 (EC 2.3.1.16), no gene assigned.
- H2O + trans-2-Enoyl-OPC4-CoA => 3-Hydroxy-OPC4-CoA in the cytosol. rxn07687 (EC 4.2.1.17, 4.2.1.74), no gene assigned.
- CoA + 3-Oxo-OPC4-CoA => Acetyl-CoA + (+)-7-Isojasmonic acid CoA in the cytosol. rxn07689 (EC 2.3.1.16), no gene assigned.

Subsystem: alpha-Linolenic acid metabolism